Lipoprotein biosynthesis (signal peptide cleavage) in Chryseobacterium nematophagum

Class: Protein modification. Proteins placed by automatic annotation (unreviewed entries).

Other members. Genes: lspA (D1632_00860, A0A3M7LCT4)
